A KEGG organism pathway
Organism: Vespula pensylvanica (western yellowjacket) (Eukaryotes > Animals > Insects > Hymenoptera)
Projected from a reference pathway through KEGG orthologs, so not all of it need apply to this organism.

Interactions and regulation (reference wiring, genes placed by orthology)
  Key: -> activation, -| inhibition, => induced expression, =| repressed expression, --- binding, -+- dissociation, ..> indirect effect, -/- lost interaction, ... state change.
  122629290 [CSNK1E] phosphorylates per
  per -> the complex of 122629290 [CSNK1E] + per
  the complex of 122629290 [CSNK1E] + per ... the complex of 122629290 [CSNK1E] + per
  the complex of 122629290 [CSNK1E] + per ... the complex of 122629290 [CSNK1E] + per
  the complex of 122629290 [CSNK1E] + per -| the complex of cyc + Clk
  the complex of cyc + Clk => per; cwo; 122634904 [VRI]; Pdp1
  Pdp1 => Clk; cyc
  122634904 [VRI] =| Clk; cyc
  the complex of 122635837 [LSM12] + 122631990 [ATXN2] + tyf -> per (indirect effect)

Genes
  per (122627935): period circadian protein isoform X1 [K02633]
  cwo (122629181): hairy/enhancer-of-split related with YRPW motif-like protein isoform X1 [K27237]
  122629290: casein kinase I-like isoform X1 [K08960; EC 2.7.11.1]
  tyf (122630372): uncharacterized protein LOC122630372 isoform X1 [K23644]
  Pdp1 (122630879): hepatic leukemia factor isoform X1 [K09057]
  cyc (122631381): aryl hydrocarbon receptor nuclear translocator-like protein 1 isoform X1 [K02296]
  122631990: ataxin-2 homolog [K23625]
  122634904: mediator of RNA polymerase II transcription subunit 15-like isoform X1 [K12114]
  122635837: protein LSM12 homolog [K23643]
  122636747: glycogen synthase kinase-3 beta isoform X1 [K03083; EC 2.7.11.26]
  Clk (122638220): circadian locomoter output cycles protein kaput isoform X1 [K02223; EC 2.3.1.48]

Name of this pathway: Circadian rhythm - fly - Vespula pensylvanica (western yellowjacket)
KEGG pathway vps04711
Class: Organismal Systems > Environmental adaptation
